# Motor proteins - Acropora digitifera (stony coral)
KEGG pathway adf04814
Organism: Acropora digitifera (stony coral) (Eukaryotes > Animals > other Eumetazoa > Cnidarians)
Genes are placed on KEGG's reference pathway by orthology. The organism may not use every step.
Class: Cellular Processes > Cell motility

[Genes]
  107353381: cytoplasmic dynein 1 heavy chain 1-like [K10413]
  107331577: cytoplasmic dynein 1 light intermediate chain 1-like [K10416]
  107346998: cytoplasmic dynein 2 light intermediate chain 1-like [K10417]
  107334432: dynein light chain roadblock-type 2-like [K10419]
  107327954: dynein light chain Tctex-type 1 [K10420]
  107333906: dynein light chain Tctex-type 1 [K10420]
  107348411: tctex1 domain-containing protein 1-B-like [K25421]
  107329365: dynein heavy chain 5, axonemal-like [K10408]
  107332280: dynein heavy chain 12, axonemal-like [K10408]
  107332511: dynein heavy chain 7, axonemal-like [K10408]
  107336046: dynein heavy chain 8, axonemal-like [K10408]
  107337966: dynein heavy chain 10, axonemal-like [K10408]
  107338013: dynein heavy chain 2, axonemal-like [K10408]
  107338153: dynein beta chain, ciliary-like [K10408]
  107340374: dynein heavy chain 1, axonemal-like [K10408]
  107343850: dynein heavy chain 3, axonemal-like [K10408]
  107347526: dynein heavy chain 3, axonemal-like [K10408]
  107348490: dynein heavy chain 6, axonemal-like [K10408]
  107349538: dynein heavy chain 5, axonemal-like [K10408]
  107350059: dynein beta chain, ciliary-like [K10408]
  107350473: dynein heavy chain 5, axonemal-like [K10408]
  107356343: dynein heavy chain 6, axonemal-like [K10408]
  107358312: dynein heavy chain 8, axonemal-like [K10408]
  107358321: dynein heavy chain 5, axonemal-like [K10408]
  107329639: dynein intermediate chain 2, ciliary-like [K10409]
  107345962: dynein intermediate chain 2, ciliary-like [K10409]
  107334855: dynein intermediate chain 3, ciliary-like [K11143]
  107327621: WD repeat-containing protein 63-like [K24722]
  107346784: WD repeat-containing protein 63-like [K24722]
  107347606: WD repeat-containing protein 78-like [K24723]
  107348556: 33 kDa inner dynein arm light chain, axonemal-like [K10410]
  107342851: dynein light chain 1, axonemal-like [K10411]
  107333479: dynein light chain 4, axonemal-like [K10412]
  107349119: dynactin subunit 1-like [K04648]
  107335962: dynactin subunit 2-like [K10424]
  107336826: dynactin subunit 4-like [K10426]
  107339628: dynactin subunit 6-like [K10428]
  107327774: alpha-centractin [K16575]
  107346581: actin-related protein 10-like [K16576]
  107355318: F-actin-capping protein subunit alpha-2-like [K10364]
  107333860: F-actin-capping protein subunit beta-like [K10365]
  107341528: bicaudal D-related protein homolog [K16756]
  107357178: uncharacterized LOC107357178 [K16536]
  107327221: tubulin alpha-1 chain-like [K07374]
  107327234: tubulin alpha-8 chain-like [K07374]
  107340936: tubulin alpha-8 chain-like [K07374]
  107347296: tubulin alpha-1 chain [K07374]
  107350188: tubulin alpha chain-like [K07374]
  107351306: tubulin alpha-3 chain [K07374]
  107327202: tubulin beta-4B chain [K07375]
  107336488: tubulin beta chain-like [K07375]
  107340590: tubulin beta chain-like [K07375]
  107354089: tubulin beta chain-like [K07375]
  107348897: tubulin gamma-1 chain [K10389]
  107338766: tubulin delta chain-like [K10390]
  107353438: tubulin delta chain-like [K10390]
  107336831: tubulin epsilon chain-like [K10391]
  107328930: kinesin heavy chain isoform 5C-like [K10396; EC 5.6.1.3]
  107354375: kinesin heavy chain isoform 5C-like [K10396; EC 5.6.1.3]
  107338120: kinesin light chain 1-like [K10407]
  107354454: kinesin-like protein KIF3A [K10394]
  107343946: kinesin-II 95 kDa subunit-like [K20196]
  107352053: kinesin-associated protein 3-like [K25388]
  107333308: kinesin-like protein KIF17 [K20198]
  107342795: osmotic avoidance abnormal protein 3-like [K20198]
  107337923: kinesin-like protein unc-104 [K10392]
  107328508: kinesin-like protein KIF13A [K17914]
  107355121: kinesin-like protein KIF13A [K17914]
  107341027: pleckstrin homology-like domain family B member 1 [K17916]
  107346260: kinesin-like protein KIF16B [K17916]
  107346262: kinesin-like protein KIF16B [K17916]
  107352940: kinesin-like protein KIF16B [K17916]
  107353298: kinesin-like protein KIF16B [K17916]
  107357997: chromosome-associated kinesin KIF4A-like [K10395]
  107337970: kinesin-like protein KIF21A [K24185]
  107329554: kinesin-like protein KIF11 [K10398]
  107343770: kinesin-like protein KIF20B [K10402]
  107341550: putative leucine-rich repeat-containing protein DDB_G0290503 [K11498]
  107343635: centromere-associated protein E-like [K11498]
  107332724: kinesin-like protein KIF18A [K10401]
  107344710: kinesin-like protein KIF19 [K26157]
  107331144: kinesin-like protein KIF9 [K10397]
  107341984: kinesin-like protein KIF3C [K10397]
  107344808: kinesin-like protein KIF6 [K10397]
  107336506: kinesin-like protein KIF26A [K10404]
  107339445: kinesin-like protein KIF12 [K10399]
  107329641: kinesin-related protein 6-like [K10393]
  107338266: kinesin-like protein Klp10A [K10393]
  107345989: kinesin-related protein 6-like [K10393]
  107348126: carboxy-terminal kinesin 2-like [K10405; EC 5.6.1.4]
  107336360: kinesin-like protein klp-3 [K10406]
  107347696: kinesin-like protein KIFC3 [K10406]
  107354470: kinesin-like protein KIFC3 [K10406]
  107327327: kinesin-like protein KIF25 [K18627]
  107331946: unconventional myosin-Ib-like [K10356]
  107337933: unconventional myosin-Ie-like [K10356]
  107338000: myosin-IB-like [K10356]
  107347621: unconventional myosin-If-like [K10356]
  107356925: unconventional myosin-Id-like [K10356]
  107340447: myosin-IIIa-like [K08834; EC 2.7.11.1]
  107338879: unconventional myosin-VIIa-like [K10357]
  107347060: unconventional myosin-Vb-like [K10357]
  107335576: unconventional myosin-VI-like [K10358]
  107340989: myosin-VIIa-like [K10359]
  107343735: unconventional myosin-IXa-like [K10360]
  107339499: unconventional myosin-XVIIIa-like [K10362]
  107337140: unconventional myosin-XIX-like [K25838]
  107352751: myosin heavy chain, striated muscle-like [K17751]
  107332635: myosin-10-like [K10352]
  107332574: myosin-2 essential light chain-like [K12751]
  107339245: myosin-2 essential light chain-like [K12751]
  107339568: myosin-2 essential light chain-like [K12751]
  107339569: myosin-2 essential light chain-like [K12751]
  107340640: myosin-2 essential light chain-like [K12751]
  107340641: myosin-2 essential light chain-like [K12751]
  107348592: myosin-2 essential light chain-like [K12751]
  107349378: myosin, essential light chain-like [K12751]
  107357194: myosin-2 essential light chain-like [K12751]
  107347202: myosin regulatory light polypeptide 9-like [K12755]
  107356370: myosin regulatory light chain 12B-like [K12755]
  107353469: myosin regulatory light chain 12A-like [K12757]
  107356368: myosin regulatory light chain RLC-A-like [K12757]
  107331815: actin-15B [K05692]
  107333483: actin, cytoplasmic [K05692]
  107333484: actin-3 [K05692]
  107341636: actin, cytoplasmic-like [K05692]
  107339528: tropomyosin-like [K10373]
  107331725: coiled-coil domain-containing protein 112-like [K10374]
  107348559: tropomyosin-1, isoforms 9A/A/B-like [K10374]
  107357879: coiled-coil domain-containing protein 112-like [K10374]
  107333076: myosin-10-like [K09290]
  107327519: tropomyosin isoforms c/e-like [K10375]
  107333686: tropomyosin alpha-4 chain-like [K10375]
  107347542: tropomyosin alpha-4 chain-like [K10375]
